Pathway: Pantothenate and CoA biosynthesis - Phaeobacter sp. G2
KEGG pathway phae00770
Organism: Phaeobacter sp. G2 (Prokaryotes > Bacteria > Alphaproteobacteria > Phaeobacter)
The steps and any description are KEGG's general ones. This genome's genes are matched to them by orthology.
Class: Metabolism > Metabolism of cofactors and vitamins

Coenzyme A biosynthesis, pantothenate => CoA (module M00120, complete in this genome)
1. Pantothenate => D-4'-Phosphopantothenate. ATP + Pantothenate <=> ADP + D-4'-Phosphopantothenate (R03018, EC 2.7.1.33). Catalysed by type III pantothenate kinase: N1037_09455.
2. D-4'-Phosphopantothenate => (R)-4'-Phosphopantothenoyl-L-cysteine. CTP + D-4'-Phosphopantothenate + L-Cysteine <=> CMP + Diphosphate + (R)-4'-Phosphopantothenoyl-L-cysteine (R04231, EC 6.3.2.5). Catalysed by phosphopantothenoylcysteine decarboxylase / phosphopantothenate---cysteine ligase: coaBC (N1037_05340).
3. (R)-4'-Phosphopantothenoyl-L-cysteine => Pantetheine 4'-phosphate. (R)-4'-Phosphopantothenoyl-L-cysteine <=> Pantetheine 4'-phosphate + CO2 (R03269, EC 4.1.1.36). Catalysed by phosphopantothenoylcysteine decarboxylase / phosphopantothenate---cysteine ligase: coaBC.
4. Pantetheine 4'-phosphate <=> Dephospho-CoA. ATP + Pantetheine 4'-phosphate <=> Diphosphate + Dephospho-CoA (R03035, EC 2.7.7.3). Catalysed by pantetheine-phosphate adenylyltransferase: coaD (N1037_12700).
5. Dephospho-CoA => CoA. ATP + Dephospho-CoA <=> ADP + CoA (R00130, EC 2.7.1.24). Catalysed by dephospho-CoA kinase: coaE (N1037_00885).

Pyrimidine degradation, uracil => beta-alanine, thymine => 3-aminoisobutanoate (module M00046, complete in this genome)
1. Uracil <=> 5,6-Dihydrouracil. 5,6-Dihydrouracil + NAD+ <=> Uracil + NADH + H+ (R00977, EC 1.3.1.1). Catalysed by dihydropyrimidine dehydrogenase (NAD+) subunit PreT: N1037_10550; dihydropyrimidine dehydrogenase (NAD+) subunit PreA: preA (N1037_10555).
2. 5,6-Dihydrouracil => 3-Ureidopropionate. 5,6-Dihydrouracil + H2O <=> 3-Ureidopropionate (R02269, EC 3.5.2.2). Catalysed by dihydropyrimidinase: hydA (N1037_10570).
3. 3-Ureidopropionate => beta-Alanine. 3-Ureidopropionate + H2O <=> beta-Alanine + CO2 + Ammonia (R00905, EC 3.5.1.6). Catalysed by beta-ureidopropionase / N-carbamoyl-L-amino-acid hydrolase: N1037_10565, N1037_19405.
4. New starting compound: Thymine => (R)-5,6-Dihydrothymine. (R)-5,6-Dihydrothymine + NAD+ <=> Thymine + NADH + H+ (R11026, EC 1.3.1.1). Catalysed by dihydropyrimidine dehydrogenase (NAD+) subunit PreT: N1037_10550; dihydropyrimidine dehydrogenase (NAD+) subunit PreA: preA.
5. (R)-5,6-Dihydrothymine => (R)-3-Ureidoisobutyrate. (R)-5,6-Dihydrothymine + H2O <=> (R)-3-Ureidoisobutyrate (R03055, EC 3.5.2.2). Catalysed by dihydropyrimidinase: hydA.
6. (R)-3-Ureidoisobutyrate => (R)-3-Amino-2-methylpropanoate. (R)-3-Ureidoisobutyrate + H2O <=> (R)-3-Amino-2-methylpropanoate + CO2 + Ammonia (R04666, EC 3.5.1.6). Catalysed by beta-ureidopropionase / N-carbamoyl-L-amino-acid hydrolase: N1037_10565, N1037_19405.

Pantothenate biosynthesis, valine/L-aspartate => pantothenate (module M00119, partly present)
1. L-Valine <=> 3-Methyl-2-oxobutanoic acid. L-Valine + 2-Oxoglutarate <=> 3-Methyl-2-oxobutanoic acid + L-Glutamate (R01214, EC 2.6.1.42). Catalysed by branched-chain amino acid aminotransferase: N1037_00780, N1037_01245, N1037_04550.
2. 3-Methyl-2-oxobutanoic acid => 2-Dehydropantoate. 5,10-Methylenetetrahydrofolate + 3-Methyl-2-oxobutanoic acid + H2O <=> Tetrahydrofolate + 2-Dehydropantoate (R01226, EC 2.1.2.11). Catalysed by 3-methyl-2-oxobutanoate hydroxymethyltransferase: panB (N1037_01865).
3. 2-Dehydropantoate <=> (R)-Pantoate. (R)-Pantoate + NADP+ <=> 2-Dehydropantoate + NADPH + H+ (R02472, EC 1.1.1.169). Catalysed by 2-dehydropantoate 2-reductase: N1037_16015.
4. New starting compound: L-Aspartate => beta-Alanine. Reaction R00489. No gene is listed for this step.
5. (R)-Pantoate + beta-Alanine => Pantothenate. ATP + (R)-Pantoate + beta-Alanine <=> AMP + Diphosphate + Pantothenate (R02473, EC 6.3.2.1). Catalysed by pantoate--beta-alanine ligase: panC (N1037_01870).

Further reactions
  3-Aminopropanal => beta-Alanine. 3-Aminopropanal + NAD+ + H2O <=> beta-Alanine + NADH + H+ (R00904, EC 1.2.1.3). Catalysed by aldehyde dehydrogenase (NAD+): N1037_01830, N1037_19110, N1037_19500, N1037_19630, N1037_19965.
  Pantetheine 4'-phosphate <=> Dephospho-CoA. Dephospho-CoA + H2O <=> Pantetheine 4'-phosphate + AMP (R03036, EC 3.6.1.9). Catalysed by nucleoside triphosphate diphosphatase: mazG (N1037_13770).
  CoA + Apo-[acyl-carrier protein] => Acyl-carrier protein + Adenosine 3',5'-bisphosphate. CoA + Apo-[acyl-carrier protein] <=> Adenosine 3',5'-bisphosphate + Acyl-carrier protein (R01625, EC 2.7.8.7). Catalysed by holo-[acyl-carrier protein] synthase: acpS (N1037_03035).
  Pyruvate => (S)-2-Acetolactate. (S)-2-Acetolactate + CO2 <=> 2 Pyruvate (R00226, EC 2.2.1.6). Catalysed by acetolactate synthase I/II/III large subunit: N1037_10290, N1037_15465, N1037_16765, N1037_22485; acetolactate synthase I/III small subunit: ilvN (N1037_15470).
  (S)-2-Acetolactate => (R)-2,3-Dihydroxy-3-methylbutanoate. (R)-2,3-Dihydroxy-3-methylbutanoate + NADP+ <=> (S)-2-Acetolactate + NADPH + H+ (R04439, EC 1.1.1.86). Catalysed by ketol-acid reductoisomerase: ilvC (N1037_07030).
  (R)-2,3-Dihydroxy-3-methylbutanoate => 3-Methyl-2-oxobutanoic acid. (R)-2,3-Dihydroxy-3-methylbutanoate <=> 3-Methyl-2-oxobutanoic acid + H2O (R04441, EC 4.2.1.9). Catalysed by dihydroxy-acid dehydratase: ilvD (N1037_18700).
  Pantetheine => Pantetheine 4'-phosphate. ATP + Pantetheine <=> ADP + Pantetheine 4'-phosphate (R02971, EC 2.7.1.33). Catalysed by type III pantothenate kinase: N1037_09455.
  N-((R)-Pantothenoyl)-L-cysteine => (R)-4'-Phosphopantothenoyl-L-cysteine. ATP + N-((R)-Pantothenoyl)-L-cysteine <=> ADP + (R)-4'-Phosphopantothenoyl-L-cysteine (R04391, EC 2.7.1.33). Catalysed by type III pantothenate kinase: N1037_09455.

Modules complete in this genome
  Valine/isoleucine biosynthesis, pyruvate => valine / 2-oxobutanoate => isoleucine (M00019)
  Pyrimidine degradation, uracil => beta-alanine, thymine => 3-aminoisobutanoate (M00046)
  Coenzyme A biosynthesis, pantothenate => CoA (M00120)
